Organism: Eucalyptus grandis
Source: MapMan bin assignment (PLAZA 5.0)

NAC heterodimer (9):
- LOC104450790 (nascent polypeptide-associated complex subunit alpha-like protein 2)
- LOC104456416 (nascent polypeptide-associated complex subunit beta)
- LOC104446307 (nascent polypeptide-associated complex subunit alpha-like protein 2)
- LOC104427019 (uncharacterized LOC104427019)
- LOC104416256 (basic transcription factor 3)
- Eucgr.C04298
- LOC104454504 (nascent polypeptide-associated complex subunit alpha-like protein 1)
- LOC104437187 (nascent polypeptide-associated complex subunit alpha-like protein 2)
- LOC104425869 (basic transcription factor 3)

Subgroup 2 (1):
LOC104420505

Subgroup 3 (1):
LOC104454497

MapMan bin: Protein homeostasis > protein quality control > ribosome-associated chaperone activities
Identifier: 19.1.2
Parent bin: Protein homeostasis > protein quality control
Child terms with annotated genes: Protein homeostasis > protein quality control > ribosome-associated chaperone activities > NAC chaperone heterodimer (9); Protein homeostasis > protein quality control > ribosome-associated chaperone activities > co-chaperone (Jjj1) (1); Protein homeostasis > protein quality control > ribosome-associated chaperone activities > co-chaperone (ZRF) (1)
